CDP-diacylglycerol biosynthesis in Blastomyces gilchristii SLH14081

Class: Phospholipid metabolism. Proteins placed by automatic annotation (unreviewed entries).

Sub-pathway: CDP-diacylglycerol from sn-glycerol 3-phosphate
Step 3 of 3: phosphatidate cytidylyltransferase (EC 2.7.7.41). Genes: BDBG_06128 (A0A179USV1)
  a 1,2-diacyl-sn-glycero-3-phosphate + CTP + H(+) = a CDP-1,2-diacyl-sn-glycerol + diphosphate [RHEA:16229]

Not placed at a step:
Other members. Genes: BDBG_03031 (A0A179UFY9)
